UDP-alpha-D-glucuronate biosynthesis in Glossina brevipalpis

Class: Nucleotide-sugar biosynthesis. Proteins placed by automatic annotation (unreviewed entries).

Sub-pathway: UDP-alpha-D-glucuronate from UDP-alpha-D-glucose
Step 1 of 1: UDP-glucose 6-dehydrogenase (EC 1.1.1.22). Genes: GBRI044523 (A0A1A9X520)
  UDP-alpha-D-glucose + 2 NAD(+) + H2O = UDP-alpha-D-glucuronate + 2 NADH + 3 H(+) [RHEA:23596]
